Type IV secretion system in endosymbiont of Acanthamoeba UWC8

Genome GCF_000730245.1 (Alphaproteobacteria); 9 of 18 orthologous groups present.

- VirB2, Type IV secretion/DNA transfer system pilin VirB2/TrbC (COG3838): I862_RS03740 (WP_038539068.1, 112 aa)
- VirB3, Type IV secretion system core protein VirB3 (COG3702): I862_RS06520 (WP_038540306.1, 96 aa)
- VirB4, Type IV secretion system ATPase VirB4 (COG3451): I862_RS02285 (WP_038538510.1, 757 aa), I862_RS06515 (WP_199398797.1, 804 aa)
- VirB6, Type IV secretion/DNA transfer system core protein VirB6, VirB6//TrbL family (COG3704): I862_RS04565 (WP_038539395.1, 798 aa), I862_RS06500 (WP_038540294.1, 677 aa), I862_RS06505 (WP_038540297.1, 906 aa), I862_RS06895 (WP_038540461.1, 1014 aa), I862_RS08565 (WP_038540300.1, 867 aa)
- VirB8, Type IV secretion/DNA transfer system core protein VirB8 (COG3736): I862_RS04795 (WP_038539492.1, 236 aa), I862_RS05210 (WP_038539683.1, 239 aa)
- VirB9, Type IV secretion/DNA transfer system protein VirB9/TraO/TrbG/CagX (COG3504): I862_RS04800 (WP_052646463.1, 245 aa), I862_RS05205 (WP_038539680.1, 252 aa)
- VirB10, Type IV secretion/DNA transfer system protein VirB10/TraF (COG2948): I862_RS04805 (WP_038539494.1, 458 aa)
- VirB11, Type IV secretion system ATPase VirB11/Archaellum biosynthesis ATPase ArlI/FlaI (COG0630): I862_RS04810 (WP_038539497.1, 332 aa)
- VirD4, Type IV secretion/DNA transfer system ATPase VirD4/TraG/TraD (COG3505): I862_RS04815 (WP_084173792.1, 592 aa)
Not found in this genome: VirB1 (COG6031), VirB5 (COG6032), VirB7 (COG6033), VirD2 (COG3843), VirJ (COG3946), TraF (COG4959), TrbD (COG5268), TrbF (COG3701), TrbL (COG3846)
